# MELO3C026157 targets

Organism: Cucumis melo
Source: PlantRegMap
Method: promoter scan with the factor's binding motif, no further support

Genes with the motif in their promoter (115):
MELO3C000069, MELO3C000315, MELO3C000574, MELO3C001952, MELO3C002046, MELO3C002093, MELO3C002189, MELO3C002333, MELO3C003099, MELO3C003181, MELO3C003257, MELO3C003875, MELO3C004573, MELO3C005017, MELO3C005105, MELO3C005520, MELO3C005873, MELO3C005874, MELO3C006021, MELO3C006181, MELO3C006383, MELO3C006731, MELO3C007000, MELO3C007041, MELO3C007063,
MELO3C007089, MELO3C007308, MELO3C007764, MELO3C007798, MELO3C007971, MELO3C008230, MELO3C008409, MELO3C008466, MELO3C008508, MELO3C008587, MELO3C008726, MELO3C008915, MELO3C009005, MELO3C009489, MELO3C009985, MELO3C010594, MELO3C010679, MELO3C011230, MELO3C011356, MELO3C011610, MELO3C011822, MELO3C012153, MELO3C012171, MELO3C012211, MELO3C012301,
MELO3C012587, MELO3C012832, MELO3C013009, MELO3C013508, MELO3C013750, MELO3C013799, MELO3C013908, MELO3C014095, MELO3C014111, MELO3C014122, MELO3C014343, MELO3C014639, MELO3C014866, MELO3C015045, MELO3C015932, MELO3C016157, MELO3C016285, MELO3C016316, MELO3C016501, MELO3C016953, MELO3C017136, MELO3C017712, MELO3C017835, MELO3C018177, MELO3C018437,
MELO3C018474, MELO3C018779, MELO3C018793, MELO3C019289, MELO3C019751, MELO3C019960, MELO3C019970, MELO3C020014, MELO3C020032, MELO3C020191, MELO3C020286, MELO3C020516, MELO3C020548, MELO3C020593, MELO3C020718, MELO3C020850, MELO3C021003, MELO3C021459, MELO3C023116, MELO3C023304, MELO3C023606, MELO3C023949, MELO3C023970, MELO3C024167, MELO3C024197,
MELO3C024797, MELO3C024915, MELO3C024916, MELO3C024966, MELO3C025186, MELO3C025544, MELO3C026257, MELO3C026313, MELO3C026397, MELO3C026531, MELO3C026795, MELO3C026921, MELO3C026933, MELO3C026969, MELO3C027014
